Selenocysteinyl-tRNA(Sec) biosynthesis in Natronorubrum tibetense GA33

Class: Aminoacyl-tRNA biosynthesis. Proteins placed by automatic annotation (unreviewed entries).

Sub-pathway: L-seryl-tRNA(Sec) from L-serine and tRNA(Sec)
Step 1 of 1: serine--tRNA ligase (EC 6.1.1.11). Genes: serS (C496_00195, L9WBJ3)
  tRNA(Sec) + L-serine + ATP = L-seryl-tRNA(Sec) + AMP + diphosphate + H(+) [RHEA:42580]
  tRNA(Ser) + L-serine + ATP = L-seryl-tRNA(Ser) + AMP + diphosphate + H(+) [RHEA:12292]
